L-cysteine biosynthesis I

Organism: Synechococcus elongatus PCC 7942
Source: SynelCyc 26.5
This pathway was predicted computationally in this organism.

Reaction steps:
1. L-serine + acetyl-CoA => O-acetyl-L-serine + coenzyme A (EC 2.3.1.30; SERINE-O-ACETTRAN-RXN)
   enzyme: serine O-acetyltransferase, encoded by cysE (SYNPCC7942_2420); located in cytosol
   enzyme: serine acetyltransferase, encoded by srpH (SYNPCC7942_B2663); located in cytosol; evidence: experimental, PMID 7603442
2. O-acetyl-L-serine + hydrogen sulfide => H+ + L-cysteine + acetate (EC 2.5.1.47; ACSERLY-RXN)
   enzyme: cysteine synthase, encoded by cysK (SYNPCC7942_1466); evidence: experimental, PMID 16999035
   enzyme: cysteine synthase A, encoded by srpD (SYNPCC7942_B2623)
   enzyme: O-acetyl-L-serine (thio)-lyase, encoded by srpG (SYNPCC7942_B2664); evidence: experimental, PMID 7603442
   enzyme: O-acetylhomoserine/O-acetylserine sulfhydrylase, encoded by metY (SYNPCC7942_0370)
   enzyme: cysteine synthase, encoded by cysM (SYNPCC7942_0171)

Genes (7): cysE, srpH, cysK, srpD, srpG, metY, cysM

Identifier: CYSTSYN-PWY
Pathway class: L-cysteine Biosynthesis
Part of: superpathway of sulfate assimilation and cysteine biosynthesis
Linked pathways: L-serine -> L-serine biosynthesis; hydrogen sulfide -> sulfate reduction I (assimilatory)
Evidence: computational
